Organism: Nibricoccus aquaticus. Proteins placed by automatic annotation (unreviewed entries).

Sub-pathway: GMP from XMP (L-Gln route)
Step 1 of 1: GMP synthase (glutamine-hydrolyzing) (EC 6.3.5.2). Genes: guaA (CMV30_07685, A0A290QC72)
  XMP + L-glutamine + ATP + H2O = GMP + L-glutamate + AMP + diphosphate + 2 H(+) [RHEA:11680]

Pathway: GMP biosynthesis (purine metabolism) in Nibricoccus aquaticus.
